A KEGG organism pathway
Organism: Verrucomicrobia bacterium S94 (Prokaryotes > Bacteria > Verrucomicrobiota > unclassified Verrucomicrobia)
Derived from the reference map by orthology, which does not show that the pathway is active here.

Reaction sequence 1 (genes listed for only part of it)
Step 1: GTP => Formamidopyrimidine nucleoside triphosphate. GTP + H2O <=> Formamidopyrimidine nucleoside triphosphate (R00428, EC 3.5.4.16). Catalysed by GTP cyclohydrolase IA: folE (EGM51_07795).
Step 2: Formamidopyrimidine nucleoside triphosphate => 2,5-Diaminopyrimidine nucleoside triphosphate. Formamidopyrimidine nucleoside triphosphate + H2O <=> 2,5-Diaminopyrimidine nucleoside triphosphate + Formate (R05046, EC 3.5.4.16). Catalysed by GTP cyclohydrolase IA: folE.
Step 3: 2,5-Diaminopyrimidine nucleoside triphosphate <=> 2,5-Diamino-6-(5'-triphosphoryl-3',4'-trihydroxy-2'-oxopentyl)-amino-4-oxopyrimidine (R05048, EC 3.5.4.16). Catalysed by GTP cyclohydrolase IA: folE.
Step 4: 2,5-Diamino-6-(5'-triphosphoryl-3',4'-trihydroxy-2'-oxopentyl)-amino-4-oxopyrimidine => 7,8-Dihydroneopterin 3'-triphosphate. 7,8-Dihydroneopterin 3'-triphosphate + H2O <=> 2,5-Diamino-6-(5'-triphosphoryl-3',4'-trihydroxy-2'-oxopentyl)-amino-4-oxopyrimidine (R04639, EC 3.5.4.16). Catalysed by GTP cyclohydrolase IA: folE.
Step 5: 7,8-Dihydroneopterin 3'-triphosphate => Dihydroneopterin phosphate. Reaction R04638. No gene is listed for this step.
Step 6: Dihydroneopterin phosphate => 7,8-Dihydroneopterin. Reaction R04621. No gene is listed for this step.
  Alternative to steps 5-6: 7,8-Dihydroneopterin 3'-triphosphate => 7,8-Dihydroneopterin. 7,8-Dihydroneopterin 3'-triphosphate + 3 H2O <=> 7,8-Dihydroneopterin + 3 Orthophosphate (R04620, EC 3.1.3.1). Catalysed by alkaline phosphatase: EGM51_11535, EGM51_01445; alkaline phosphatase D: EGM51_05370.
Step 7: 7,8-Dihydroneopterin => 6-(Hydroxymethyl)-7,8-dihydropterin. 7,8-Dihydroneopterin <=> Glycolaldehyde + 6-(Hydroxymethyl)-7,8-dihydropterin (R03504, EC 4.1.2.25). Catalysed by 7,8-dihydroneopterin aldolase/epimerase/oxygenase: folB (EGM51_03480).
Step 8: 6-(Hydroxymethyl)-7,8-dihydropterin => 6-Hydroxymethyl-7,8-dihydropterin diphosphate. ATP + 6-(Hydroxymethyl)-7,8-dihydropterin <=> AMP + 6-Hydroxymethyl-7,8-dihydropterin diphosphate (R03503, EC 2.7.6.3). Catalysed by 2-amino-4-hydroxy-6-hydroxymethyldihydropteridine diphosphokinase: folK (EGM51_02345).
Step 9: From the product of step 7: 6-(Hydroxymethyl)-7,8-dihydropterin => Dihydropteroate. 6-(Hydroxymethyl)-7,8-dihydropterin + 4-Aminobenzoate <=> Dihydropteroate + H2O (R03066, EC 2.5.1.15). Catalysed by dihydropteroate synthase: folP (EGM51_14750).
Step 10: From the product of step 8: 6-Hydroxymethyl-7,8-dihydropterin diphosphate => Dihydropteroate. 6-Hydroxymethyl-7,8-dihydropterin diphosphate + 4-Aminobenzoate <=> Diphosphate + Dihydropteroate (R03067, EC 2.5.1.15). Catalysed by dihydropteroate synthase: folP.
Step 11: Dihydropteroate => Dihydrofolate. ATP + Dihydropteroate + L-Glutamate <=> ADP + Orthophosphate + Dihydrofolate (R02237, EC 6.3.2.12, 6.3.2.17). Catalysed by dihydrofolate synthase / folylpolyglutamate synthase: EGM51_12585.
Step 12: Dihydrofolate <=> Tetrahydrofolate. Tetrahydrofolate + NAD+ <=> Dihydrofolate + NADH + H+ (R00936, EC 1.5.1.3). Catalysed by dihydrofolate reductase: EGM51_14185. Alternatively: Tetrahydrofolate + NADP+ <=> Dihydrofolate + NADPH + H+ (R00939, EC 1.5.1.3). Catalysed by dihydrofolate reductase: EGM51_14185.

Reaction sequence 2
Step 1: GTP => Formamidopyrimidine nucleoside triphosphate. Reaction R00428 (folE), as in step 1 of reaction sequence 1.
Step 2: Formamidopyrimidine nucleoside triphosphate => 2,5-Diaminopyrimidine nucleoside triphosphate. Reaction R05046 (folE), as in step 2 of reaction sequence 1.
Step 3: 2,5-Diaminopyrimidine nucleoside triphosphate => 2,5-Diamino-6-(5'-triphosphoryl-3',4'-trihydroxy-2'-oxopentyl)-amino-4-oxopyrimidine. Reaction R05048 (folE), as in step 3 of reaction sequence 1.
Step 4: 2,5-Diamino-6-(5'-triphosphoryl-3',4'-trihydroxy-2'-oxopentyl)-amino-4-oxopyrimidine => 7,8-Dihydroneopterin 3'-triphosphate. Reaction R04639 (folE), as in step 4 of reaction sequence 1.
Step 5: 7,8-Dihydroneopterin 3'-triphosphate => 6-Carboxy-5,6,7,8-tetrahydropterin. 7,8-Dihydroneopterin 3'-triphosphate + H2O <=> 6-Carboxy-5,6,7,8-tetrahydropterin + Acetaldehyde + Triphosphate (R09959, EC 4.1.2.50). Catalysed by 6-pyruvoyltetrahydropterin/6-carboxytetrahydropterin synthase: queD (EGM51_02575).
Step 6: 6-Carboxy-5,6,7,8-tetrahydropterin => 7-Carboxy-7-carbaguanine. 6-Carboxy-5,6,7,8-tetrahydropterin <=> 7-Carboxy-7-carbaguanine + Ammonia (R10002, EC 4.3.99.3). Catalysed by 7-carboxy-7-deazaguanine synthase: EGM51_02565.
Step 7: 7-Carboxy-7-carbaguanine => 7-Cyano-7-carbaguanine. 2 ATP + Ammonia + 7-Carboxy-7-carbaguanine <=> 2 AMP + 2 Diphosphate + 7-Cyano-7-carbaguanine (R09978, EC 6.3.4.20). Catalysed by 7-cyano-7-deazaguanine synthase: queC (EGM51_02570).
Step 8: 7-Cyano-7-carbaguanine => 7-Aminomethyl-7-carbaguanine. 7-Aminomethyl-7-carbaguanine + 2 NADP+ <=> 7-Cyano-7-carbaguanine + 2 NADPH + 2 H+ (R07605, EC 1.7.1.13). Catalysed by 7-cyano-7-deazaguanine reductase: queF (EGM51_02580).

Further reactions
  GTP => 2,5-Diamino-6-(5-phospho-D-ribosylamino)pyrimidin-4(3H)-one. GTP + 4 H2O <=> Formate + 2,5-Diamino-6-(5-phospho-D-ribosylamino)pyrimidin-4(3H)-one + 2 Orthophosphate (R00425, EC 3.5.4.25). Catalysed by 3,4-dihydroxy 2-butanone 4-phosphate synthase / GTP cyclohydrolase II: EGM51_01975.
  7,8-Dihydroneopterin 3'-triphosphate => 6-Pyruvoyltetrahydropterin. 7,8-Dihydroneopterin 3'-triphosphate <=> 6-Pyruvoyltetrahydropterin + Triphosphate (R04286, EC 4.2.3.12). Catalysed by 6-pyruvoyltetrahydropterin/6-carboxytetrahydropterin synthase: queD.
  7,8-Dihydroneopterin => 7,8-Dihydroxanthopterin. 7,8-Dihydroneopterin + Oxygen <=> 7,8-Dihydroxanthopterin + Formate + Glycolaldehyde (R11037, EC 1.13.11.81). Catalysed by 7,8-dihydroneopterin aldolase/epimerase/oxygenase: folB.
  7,8-Dihydroneopterin <=> 7,8-Dihydromonapterin (R11073, EC 5.1.99.8). Catalysed by 7,8-dihydroneopterin aldolase/epimerase/oxygenase: folB.
  4-(beta-D-Ribofuranosyl)aniline 5'-phosphate + 6-Hydroxymethyl-7,8-dihydropterin diphosphate => N-[(7,8-Dihydropterin-6-yl)methyl]-4-(beta-D-ribofuranosyl)aniline 5'-phosphate. 6-Hydroxymethyl-7,8-dihydropterin diphosphate + 4-(beta-D-Ribofuranosyl)aniline 5'-phosphate <=> N-[(7,8-Dihydropterin-6-yl)methyl]-4-(beta-D-ribofuranosyl)aniline 5'-phosphate + Diphosphate (R10339, EC 2.5.1.105). Catalysed by 7,8-dihydropterin-6-yl-methyl-4-(beta-D-ribofuranosyl)aminobenzene 5'-phosphate synthase: EGM51_14120.
  Dihydrofolate <=> Folate. Dihydrofolate + NAD+ <=> Folate + NADH + H+ (R02235, EC 1.5.1.3). Catalysed by dihydrofolate reductase: EGM51_14185.
  Folate => Tetrahydrofolate. Tetrahydrofolate + 2 NAD+ <=> Folate + 2 NADH + 2 H+ (R00937, EC 1.5.1.3). Catalysed by dihydrofolate reductase: EGM51_14185.
  Tetrahydrofolate <=> THF-L-glutamate. ATP + Tetrahydrofolate + L-Glutamate <=> ADP + Orthophosphate + THF-L-glutamate (R00942, EC 6.3.2.17). Catalysed by dihydrofolate synthase / folylpolyglutamate synthase: EGM51_12585.
  Folate => Tetrahydrofolate. Tetrahydrofolate + 2 NADP+ <=> Folate + 2 NADPH + 2 H+ (R00940, EC 1.5.1.3). Catalysed by dihydrofolate reductase: EGM51_14185.
  Dihydrofolate <=> Folate. Dihydrofolate + NADP+ <=> Folate + NADPH + H+ (R02236, EC 1.5.1.3). Catalysed by dihydrofolate reductase: EGM51_14185.
  7,8-Dihydrobiopterin => Tetrahydrobiopterin. Tetrahydrobiopterin + NADP+ <=> 7,8-Dihydrobiopterin + NADPH + H+ (R11765, EC 1.5.1.3). Catalysed by dihydrofolate reductase: EGM51_14185.
  Chorismate => 4-Amino-4-deoxychorismate. Chorismate + L-Glutamine <=> 4-Amino-4-deoxychorismate + L-Glutamate (R01716, EC 2.6.1.85). Catalysed by para-aminobenzoate synthetase / 4-amino-4-deoxychorismate lyase: pabB (EGM51_09345).
  4-Amino-4-deoxychorismate => 4-Aminobenzoate. 4-Amino-4-deoxychorismate <=> 4-Aminobenzoate + Pyruvate (R05553, EC 4.1.3.38). Catalysed by para-aminobenzoate synthetase / 4-amino-4-deoxychorismate lyase: pabB; 4-amino-4-deoxychorismate lyase: EGM51_04285.
  THF-polyglutamate <=> THF-polyglutamate. ATP + THF-polyglutamate(n) + L-Glutamate <=> ADP + Orthophosphate + THF-polyglutamate(n+1) (R04241, EC 6.3.2.17). Catalysed by dihydrofolate synthase / folylpolyglutamate synthase: EGM51_12585.

Name of this pathway: Folate biosynthesis - Verrucomicrobia bacterium S94
KEGG pathway vbs00790
Class: Metabolism > Metabolism of cofactors and vitamins

Modules complete in this genome
  Tetrahydrofolate biosynthesis, GTP => THF (M00126)
  PreQ1 biosynthesis, GTP => 7-Aminomethyl-7-deazaguanine (M00988)
